# Bacterial secretion system - Mycolicibacterium smegmatis MC2 155
KEGG pathway msm03070
Organism: Mycolicibacterium smegmatis MC2 155 (Prokaryotes > Bacteria > Actinomycetota > Mycolicibacterium)
The steps and any description are KEGG's general ones. This genome's genes are matched to them by orthology.
Class: Environmental Information Processing > Membrane transport

[Genes]
* MSMEG_1344: translocase [K03073]
* MSMEG_1483: preprotein translocase, SecY subunit [K03076]
* secA (MSMEG_1881): preprotein translocase, SecA subunit [K03070; EC 7.4.2.8]
* ftsY (MSMEG_2424): signal recognition particle-docking protein FtsY [K03110]
* ffh (MSMEG_2430): signal recognition particle protein [K03106; EC 3.6.5.4]
* yajC (MSMEG_2960): preprotein translocase, YajC subunit [K03210]
* secD (MSMEG_2961): preprotein translocase subunit SecD [K03072]
* MSMEG_2962
* secG (MSMEG_3087): preprotein translocase, SecG subunit [K03075]
* MSMEG_3654: ATPase SecA2 [K03070; EC 7.4.2.8]
* tatC (MSMEG_3886): sec-independent protein translocase protein TatC [K03118]
* tatA (MSMEG_3887): sec-independent protein translocase protein TatA [K03116]
* MSMEG_5069
* MSMEG_6942: membrane protein OxaA [K03217]
